PSMA5
Organism: Homo sapiens
Evidence: text mining, prediction, high-throughput screens or automatic expansion of pathway diagrams; not curated as such by hand
Identifier: P28066
Protein name: Proteasome subunit alpha type-5

Text-mined or predicted regulation:
- CDK2 (Cyclin-dependent kinase 2) acts on PSMA5 [NetworKIN; PMID 17570479]
- GSK3B (Glycogen synthase kinase-3 beta) acts on PSMA5 [NetworKIN; PMID 17570479]
- MAPK9 (Mitogen-activated protein kinase 9) acts on PSMA5 [NetworKIN; PMID 17570479]
- RPS6KA3 (Ribosomal protein S6 kinase alpha-3) acts on PSMA5 [NetworKIN; PMID 17570479]
- SP1 (Transcription factor Sp1) induces transcription of PSMA5 [ExTRI; PMID 11060301, 18258854, 18632621, 19464346, 9756852]
- CEBPB (CCAAT/enhancer-binding protein beta) induces transcription of PSMA5 [ExTRI; PMID 18955501, 19782405]
- FOSB+JUN complex induces transcription of PSMA5 [ExTRI; PMID 8523529]
- FOSB+JUNB complex induces transcription of PSMA5 [ExTRI; PMID 8523529]
- FOSB+JUND complex induces transcription of PSMA5 [ExTRI; PMID 8523529]
- FOSL1+JUN complex induces transcription of PSMA5 [ExTRI; PMID 8523529]
- FOSL1+JUNB complex induces transcription of PSMA5 [ExTRI; PMID 8523529]
- FOSL1+JUND complex induces transcription of PSMA5 [ExTRI; PMID 8523529]
- FOSL2+JUN complex induces transcription of PSMA5 [ExTRI; PMID 8523529]
- FOSL2+JUNB complex induces transcription of PSMA5 [ExTRI; PMID 8523529]
- FOSL2+JUND complex induces transcription of PSMA5 [ExTRI; PMID 8523529]
- FOS+JUN complex induces transcription of PSMA5 [ExTRI; PMID 8523529]
- FOS+JUNB complex induces transcription of PSMA5 [ExTRI; PMID 8523529]
- FOS+JUND complex induces transcription of PSMA5 [ExTRI; PMID 8523529]
- JUN complex induces transcription of PSMA5 [ExTRI; PMID 8523529]
- JUNB complex induces transcription of PSMA5 [ExTRI; PMID 8523529]
- JUNB+JUND complex induces transcription of PSMA5 [ExTRI; PMID 8523529]
- JUND complex induces transcription of PSMA5 [ExTRI; PMID 8523529]
- JUN+JUNB complex induces transcription of PSMA5 [ExTRI; PMID 8523529]
- JUN+JUND complex induces transcription of PSMA5 [ExTRI; PMID 8523529]
- MYC (Myc proto-oncogene protein) induces transcription of PSMA5 [ExTRI, RegNetwork, TRED, DoRothEA confidence D; PMID 23550155]
- NFATC2 (Nuclear factor of activated T-cells, cytoplasmic 2) induces transcription of PSMA5 [ExTRI; PMID 17398070]
- NFKB1 complex induces transcription of PSMA5 [ExTRI; PMID 8523529]
- NFKB1+NFKB2 complex induces transcription of PSMA5 [ExTRI; PMID 8523529]
- NFKB1+REL complex induces transcription of PSMA5 [ExTRI; PMID 8523529]
- NFKB1+RELA complex induces transcription of PSMA5 [ExTRI; PMID 8523529]
- NFKB1+RELB complex induces transcription of PSMA5 [ExTRI; PMID 8523529]
- NFKB2 complex induces transcription of PSMA5 [ExTRI; PMID 8523529]
- NFKB2+REL complex induces transcription of PSMA5 [ExTRI; PMID 8523529]
- NFKB2+RELA complex induces transcription of PSMA5 [ExTRI; PMID 8523529]
- NFKB2+RELB complex induces transcription of PSMA5 [ExTRI; PMID 8523529]
- PDX1 (Pancreas/duodenum homeobox protein 1) induces transcription of PSMA5 [ExTRI; PMID 10426567]
- REL complex induces transcription of PSMA5 [ExTRI; PMID 8523529]
- RELA complex induces transcription of PSMA5 [ExTRI; PMID 8523529]
- RELA+RELB complex induces transcription of PSMA5 [ExTRI; PMID 8523529]
- RELB complex induces transcription of PSMA5 [ExTRI; PMID 8523529]
- REL+RELA complex induces transcription of PSMA5 [ExTRI; PMID 8523529]
- REL+RELB complex induces transcription of PSMA5 [ExTRI; PMID 8523529]
- TP53 (Cellular tumor antigen p53) induces transcription of PSMA5 [ExTRI; PMID 10614633]
- Transcription factors without a cited paper, each regulates transcription of PSMA5: CEBPA, CTCF, EGR1, ETS1, MITF, TFAP2C, VDR [PAZAR, DoRothEA confidence D]; E2F4, STAT1 [ARACNe-GTEx, PAZAR, DoRothEA confidence D]; FOS [ENCODE-proximal, PAZAR, DoRothEA confidence D]; HNF4A [HOCOMOCO, PAZAR, DoRothEA confidence C]; NFYA, NFYB [ENCODE-proximal]; NR2C2 [ReMap, DoRothEA confidence D]
- Phosphorylation at Ser56 by CDK2 [KEA; PMID 17570479]; GSK3B [KEA; PMID 17570479]; MAPK9 [KEA; PMID 17570479]; RPS6KA3 [KEA; PMID 17570479]